AGORA2 Vibrio parahaemolyticus PCV08 7: Fructose and mannose metabolism
Organism: Vibrio parahaemolyticus PCV08 7
16 reactions and 36 genes.

1. ATP:D-allose 6-phosphotransferase
   D-Allose + ATP <=> ADP + D-Allose 6-phosphate + proton  (cytosol)
   Genes: WP_005495063.1 or WP_023584006.1

2. ATP:erythritol 4-phosphotransferase
   ATP + Erythritol <=> ADP + D-Erythritol 4-phosphate  (cytosol)
   Genes: WP_023584394.1 or VPPCV08_RS0103710 or WP_005456578.1

3. Fructose-2, 6-Bisphosphate 2-Phosphatase, EC 3.1.3.46
   beta-D-fructofuranose 2,6-bisphosphate(4-) + Water => D-Fructose 6-phosphate + hydrogenphosphate  (cytosol)
   Genes: VPPCV08_RS0114295 or VPPCV08_RS0121605 or VPPCV08_RS0102015 or VPPCV08_RS0117760

4. ADP:D-fructose-6-phosphate 1-phosphotransferase
   ADP + D-Fructose 6-phosphate <=> AMP + D-Fructose 1,6-bisphosphate + proton  (cytosol)
   Genes: WP_017447445.1 or VPPCV08_RS0110930

5. mannitol-1-phosphate 5-dehydrogenase, EC 1.1.1.17
   D-Mannitol 1-phosphate + Nicotinamide adenine dinucleotide <=> D-Fructose 6-phosphate + proton + Nicotinamide adenine dinucleotide - reduced  (cytosol)
   Genes: (VPPCV08_RS0112290 or WP_023584978.1) or (WP_023584978.1 or VPPCV08_RS0112290)

6. Mannose-6-Phosphate Isomerase, EC 5.3.1.8
   D-Mannose 6-phosphate <=> D-Fructose 6-phosphate  (cytosol)
   Genes: (VPPCV08_RS0108625 or VPPCV08_RS0113620) or (WP_023584585.1 or WP_023585115.1)

7. Fucokinase, EC 2.7.1.52
   ATP + L-fucose => ADP + L-Fucose 1-phosphate + proton  (cytosol)
   Genes: VPPCV08_RS0114490 or WP_023585216.1

8. Hexokinase (D-Mannose:ATP), EC 2.7.1.1, 2.7.1.7
   ATP + D-Mannose => ADP + proton + D-Mannose 6-phosphate  (cytosol)

9. Phosphomannomutase, EC 5.4.2.8
   D-Mannose 1-phosphate <=> D-Mannose 6-phosphate  (cytosol)
   Genes: VPPCV08_RS0109375

10. Alpha-galactosidase (EC 3.2.1.22)
   Water + mannotriose (beta-1,4) <=> D-Galactose + Melibiose  (cytosol)
   Genes: VPPCV08_RS0108930 or WP_023584613.1 or WP_023585448.1 or VPPCV08_RS0108940 or VPPCV08_RS0117550

11. salicylaldehyde:NAD+ oxidoreductase
   Water + Nicotinamide adenine dinucleotide + Salicylaldehyde <=> 2 proton + Nicotinamide adenine dinucleotide - reduced + Salicylic acid, o-Hydroxybenzoic acid  (cytosol)
   Genes: (VPPCV08_RS0114715 or WP_005460137.1 or WP_023585252.1 or VPPCV08_RS0114980) or WP_023584920.1

12. xylose isomerase, EC 5.3.1.5
   D-glucose <=> D-Fructose  (cytosol)
   Genes: WP_023585570.1 or VPPCV08_RS0118795

13. Hexokinase (D-Fructose:ATP), EC 2.7.1.1, 2.7.1.4
   ATP + D-Fructose => ADP + D-Fructose 6-phosphate + proton  (cytosol)

14. Ketohexokinase, EC 2.7.1.3
   ATP + D-Fructose => ADP + D-Fructose 1-phosphate + proton  (cytosol)
   Genes: VPPCV08_RS0121370

15. D-Fructose 1-Phosphate D-Glyceraldehyde-3-Phosphate-Lyase, EC 4.1.2.13
   D-Fructose 1-phosphate <=> Dihydroxyacetone phosphate + D-Glyceraldehyde  (cytosol)
   Genes: VPPCV08_RS0119775

16. Triokinase, EC 2.7.1.28
   ATP + D-Glyceraldehyde => ADP + Glyceraldehyde 3-phosphate + proton  (cytosol)
   Genes: VPPCV08_RS0106470 or WP_023584363.1

Genes: WP_005495063.1, WP_023584006.1, WP_017447445.1, VPPCV08_RS0110930, WP_023584394.1, VPPCV08_RS0103710, WP_005456578.1, VPPCV08_RS0119775, VPPCV08_RS0114295, VPPCV08_RS0121605, VPPCV08_RS0102015, VPPCV08_RS0117760, VPPCV08_RS0114490, WP_023585216.1, VPPCV08_RS0121370, VPPCV08_RS0112290, WP_023584978.1, VPPCV08_RS0108625, VPPCV08_RS0113620, WP_023584585.1, WP_023585115.1, VPPCV08_RS0108930, WP_023584613.1, WP_023585448.1, VPPCV08_RS0108940, VPPCV08_RS0117550, VPPCV08_RS0109375, VPPCV08_RS0114715, WP_005460137.1, WP_023585252.1, VPPCV08_RS0114980, WP_023584920.1, VPPCV08_RS0106470, WP_023584363.1, WP_023585570.1, VPPCV08_RS0118795